# Cell cycle organisation > mitosis and meiosis > meiotic recombination > meiotic initiation > homolog pairing factor (ASY1)

Organism: Acer truncatum
Source: MapMan bin assignment (PLAZA 5.0)

Genes assigned to this bin (1):
- Atru.chr11.2319

Identifier: 13.3.5.1.4
Parent bin: Cell cycle organisation > mitosis and meiosis > meiotic recombination > meiotic initiation
